Pathway: IgSF CAM signaling - Siniperca chuatsi (mandarin fish) (part 2 of 2)
KEGG pathway schu04517
Organism: Siniperca chuatsi (mandarin fish) (Eukaryotes > Animals > Fishes > other Teleostei)
The steps and any description are KEGG's general ones. This genome's genes are matched to them by orthology.

Genes:
  122885894: interleukin 1 receptor accessory protein-like [K05170]
  122879449: uncharacterized protein LOC122879449 isoform X1 [K05413]
  baiap2b (122868007): brain-specific angiogenesis inhibitor 1-associated protein 2 isoform X1 [K05627]
  baiap2a (122868806): brain-specific angiogenesis inhibitor 1-associated protein 2a isoform X1 [K05627]
  zgc:158689 (122881126): brain-specific angiogenesis inhibitor 1-associated protein 2 [K05627]
  magi2a (122871323): atrophin-1 interacting protein 1 [K05629]
  magi1b (122863705): membrane-associated guanylate kinase, WW and PDZ domain-containing protein 1b isoform X1 [K05631]
  122883351: membrane-associated guanylate kinase, WW and PDZ domain-containing protein 1-like isoform X1 [K05631]
  122884777: LOW QUALITY PROTEIN: B-cadherin-like [K05689]
  actb1 (122874135): actin, cytoplasmic 1 isoform X1 [K05692]
  122876781: actin beta/gamma 1 [K05692]
  ptprfa (122878208): protein tyrosine phosphatase receptor type Fa isoform X1 [K05695; EC 3.1.3.48]
  122886346: LOW QUALITY PROTEIN: receptor-type tyrosine-protein phosphatase F-like [K05695; EC 3.1.3.48]
  ptpn6 (122882032): tyrosine-protein phosphatase non-receptor type 6 isoform X1 [K05697; EC 3.1.3.48]
  actn1 (122862148): alpha-actinin-1 isoform X1 [K05699]
  actn4 (122879385): alpha-actinin-4 isoform X1 [K05699]
  122867554: vinculin isoform X1 [K05700]
  122884585: vinculin-like isoform X1 [K05700]
  tjp1b (122874741): tight junction protein ZO-1 isoform X1 [K05701]
  tjp1a (122878499): tight junction protein ZO-1 isoform X1 [K05701]
  122861812: afadin isoform X1 [K05702]
  afdna (122862991): afadin isoform X1 [K05702]
  122862053: tyrosine-protein kinase fyna [K05703; EC 2.7.10.2]
  fynb (122862803): tyrosine-protein kinase fynb isoform X1 [K05703; EC 2.7.10.2]
  src (122882523): proto-oncogene tyrosine-protein kinase Src isoform X1 [K05704; EC 2.7.10.2]
  122884863: proto-oncogene tyrosine-protein kinase Src-like isoform X1 [K05704; EC 2.7.10.2]
  zmp:0000001082 (122872828): integrin alpha-D [K05718]
  122872830: integrin alpha-L-like isoform X1 [K05718]
  itgb1a (122866790): integrin beta-1a isoform X1 [K05719]
  122887601: integrin beta-1-like isoform X1 [K05719]
  ptk2aa (122864944): protein tyrosine kinase 2aa isoform X1 [K05725; EC 2.7.10.2]
  122881575: focal adhesion kinase 1-like isoform X1 [K05725; EC 2.7.10.2]
  bcar1 (122874521): breast cancer anti-estrogen resistance protein 1 isoform X1 [K05726]
  122874721: tyrosine-protein kinase CSK-like [K05728; EC 2.7.10.4]
  122875363: tyrosine-protein kinase CSK [K05728; EC 2.7.10.4]
  vav2 (122865847): guanine nucleotide exchange factor VAV2 isoform X1 [K05730]
  vav3a (122866590): guanine nucleotide exchange factor VAV [K05730]
  122870854: guanine nucleotide exchange factor VAV [K05730]
  122887089: guanine nucleotide exchange factor VAV [K05730]
  122888494: serine\/threonine-protein kinase PAK 3 isoform X1 [K05733; EC 2.7.11.1]
  pak4 (122878900): serine/threonine-protein kinase PAK 4 [K05734; EC 2.7.11.1]
  122861334: serine\/threonine-protein kinase PAK 6 [K05735; EC 2.7.11.1]
  122862648: serine\/threonine-protein kinase PAK 6-like [K05735; EC 2.7.11.1]
  pak5 (122863607): serine/threonine-protein kinase PAK 5 isoform X1 [K05736; EC 2.7.11.1]
  git1 (122878541): ARF GTPase-activating protein GIT1 isoform X1 [K05737]
  arpc5b (122877694): actin-related protein 2/3 complex subunit 5b [K05754]
  122886441: actin related protein 2/3 complex, subunit 5 [K05754]
  arpc4 (122866812): actin-related protein 2/3 complex subunit 4 [K05755]
  122888977: actin related protein 2/3 complex, subunit 4 [K05755]
  arpc3 (122866092): actin-related protein 2/3 complex subunit 3 [K05756]
  zgc:86896 (122869565): actin-related protein 2/3 complex subunit 1A-A [K05757]
  arpc1a (122874039): actin-related protein 2/3 complex subunit 1A [K05757]
  arpc1b (122874043): actin-related protein 2/3 complex subunit 1B [K05757]
  arpc2 (122872402): actin-related protein 2/3 complex subunit 2 [K05758]
  122868863: paxillin [K05760]
  122875910: paxillin [K05760]
  122871845: radixin-like isoform X1 [K05762]
  122885990: radixin [K05762]
  122879781: moesin-like isoform X1 [K05763]
  msna (122888749): moesin a isoform X1 [K05763]
  lyn (122886572): tyrosine-protein kinase Lyn isoform X1 [K05854; EC 2.7.10.2]
  lck (122862437): tyrosine-protein kinase Lck [K05856; EC 2.7.10.2]
  122874454: phosphatidylinositol phospholipase C, gamma-2 [K05859; EC 3.1.4.11]
  prkci (122887609): protein kinase C iota type [K06069; EC 2.7.11.13]
  nectin1b (122878573): poliovirus receptor-related protein 1 [K06081]
  si:ch211-214p13.3 (122886142): poliovirus receptor-related protein 1 [K06081]
  nectin1a (122888651): poliovirus receptor-related protein 1 [K06081]
  lmo7b (122875036): F-box protein 20 [K06084]
  lmo7a (122885421): F-box protein 20 [K06084]
  si:ch211-286b5.4 (122873950): afadin- and alpha-actinin-binding protein isoform X1 [K06085]
  122877873: afadin- and alpha-actinin-binding protein-like isoform X1 [K06085]
  ssx2ipa (122886548): synovial sarcoma, X breakpoint 2 interacting protein a [K06085]
  122884847: sorbin and SH3 domain-containing protein 1 isoform X1 [K06086]
  f11r.1 (122888858): F11 receptor, tandem duplicate 1 [K06089]
  pard6gb (122863865): par-6 family cell polarity regulator gamma b [K06093]
  pard6a (122874879): partitioning defective 6 homolog alpha [K06093]
  pard6b (122883256): partitioning defective 6 homolog beta isoform X1 [K06093]
  122870060: multiple PDZ domain protein-like isoform X1 [K06095]
  si:dkey-92j12.5 (122872935): multiple PDZ domain protein isoform X1 [K06095]
  tjp2a (122865255): tight junction protein ZO-2a isoform X1 [K06098]
  122876891: tight junction protein ZO-2-like isoform X1 [K06098]
  122872348: peripheral plasma membrane protein CASK-like isoform X1 [K06103; EC 2.7.11.1]
  caska (122885329): peripheral plasma membrane protein CASK isoform X1 [K06103; EC 2.7.11.1]
  sptan1 (122865197): spectrin alpha chain, non-erythrocytic 1 isoform X1 [K06114]
  sptbn5 (122861754): spectrin beta chain, non-erythrocytic 5 isoform X1 [K06115]
  122872934: spectrin beta, non-erythrocytic 1/4/5 [K06115]
  122879509: spectrin beta, non-erythrocytic 1/4/5 [K06115]
  122884771: spectrin beta, non-erythrocytic 1/4/5 [K06115]
  sptbn4a (122888609): spectrin beta chain, non-erythrocytic 4 isoform X1 [K06115]
  pdpk1b (122868056): 3-phosphoinositide-dependent protein kinase 1 isoform X1 [K06276; EC 2.7.11.1]
  122872058: T-cell surface antigen CD2-like isoform X1 [K06449]
  122875288: T-cell surface antigen CD2-like [K06449]
  122867172: integrin alpha-M-like [K06461]
  itgb2 (122885926): integrin beta-2 [K06464]
  si:dkey-1h24.6 (122872173): CD28 antigen [K06470]
  itga4 (122885668): integrin alpha-4 [K06483]
  itga5 (122883672): integrin alpha-5 [K06484]
  122888504: integrin alpha-5-like isoform X1 [K06484]
  122872205: neural cell adhesion molecule 2-like isoform X1 [K06491]
  ncam1b (122879565): neural cell adhesion molecule 1b isoform X1 [K06491]
  ncam3 (122881004): neural cell adhesion molecule 1 isoform X1 [K06491]
  ncam1a (122887988): neural cell adhesion molecule 1a isoform X1 [K06491]
  122867200: integrin beta-3-like isoform X1 [K06493]
  itgb3a (122868677): integrin beta-3a [K06493]
  si:cabz01074946.1 (122870548): CD84 antigen [K06511]
  122882039: poliovirus receptor-related protein 2 [K06531]
  l1cama (122882920): L1 cell adhesion molecule [K06550]
  cd226 (122866634): CD226 antigen [K06567]
  nectin3a (122879048): poliovirus receptor-related protein 3 [K06592]
  nectin3b (122888519): poliovirus receptor-related protein 3 [K06592]
  nectin4a (122869792): poliovirus receptor-related 4 [K06593]
  nectin4b (122887480): poliovirus receptor-related 4 [K06593]
  abl1 (122865161): tyrosine-protein kinase ABL1 isoform X1 [K06619; EC 2.7.10.2]
  nrp1a (122866669): neuropilin 1 [K06724]
  122886584: neuropilin 1 [K06724]
  jam2a (122871795): junctional adhesion molecule 2A isoform X1 [K06735]
  jam2b (122886003): junctional adhesion molecule 2b [K06735]
  122877516: cadherin-2-like isoform X1 [K06736]
  cdh2 (122887432): cadherin-2 [K06736]
  robo1 (122879054): roundabout, axon guidance receptor 1 [K06753]
  122888546: roundabout, axon guidance receptor 1 [K06753]
  122876675: titin [K06754]
  robo2 (122879057): roundabout homolog 2 isoform X1 [K06754]
  122888595: roundabout homolog 2-like isoform X1 [K06754]
  robo3 (122888080): roundabout, axon guidance receptor 3 [K06755]
  nrcama (122871093): neuronal cell adhesion molecule [K06756]
  122874981: neuronal cell adhesion molecule [K06756]
  nfascb (122883419): neurofascin [K06757]
  nfasca (122883728): neurofascin [K06757]
  cntn1b (122871094): contactin 1 [K06759]
  122875008: contactin 1 [K06759]
  cntn2 (122883869): contactin 2 [K06760]
  dcc (122865449): deleted in colorectal carcinoma [K06765]
  mpz (122887466): myelin protein zero [K06770]
  122870039: receptor-type tyrosine-protein phosphatase delta-like isoform X1 [K06777; EC 3.1.3.48]
  ptprdb (122873293): protein tyrosine phosphatase receptor type Db isoform X1 [K06777; EC 3.1.3.48]
  ptprsa (122878297): receptor-type tyrosine-protein phosphatase S isoform X1 [K06778; EC 3.1.3.48]
  122886309: receptor-type tyrosine-protein phosphatase S-like isoform X1 [K06778; EC 3.1.3.48]
  cadm3 (122887483): cell adhesion molecule 3 [K06780]
  cadm1b (122878976): cell adhesion molecule 1 [K06781]
  cadm1a (122887989): cell adhesion molecule 1 [K06781]
  cadm2b (122879141): cell adhesion molecule 2 [K06782]
  cadm2a (122888234): cell adhesion molecule 2 [K06782]
  cadm4 (122881940): cell adhesion molecule 4 [K06783]
  robo4 (122888071): roundabout, axon guidance receptor 4 [K06784]
  jam3a (122879316): junctional adhesion molecule 3B [K06785]
  122888089: junctional adhesion molecule 3B-like isoform X1 [K06785]
  igsf5b (122878643): immunoglobulin superfamily member 5 isoform X1 [K06786]
  igsf5a (122888470): immunoglobulin superfamily member 5 isoform X1 [K06786]
  esamb (122878717): endothelial cell adhesion molecule [K06787]
  esama (122888083): endothelial cell adhesion molecule [K06787]
  122865851: coxsackievirus and adenovirus receptor [K06788]
  vsig8b (122876547): coxsackievirus and adenovirus receptor [K06788]
  cxadr (122888183): coxsackievirus and adenovirus receptor [K06788]
  clmpb (122878612): adipocyte-specific adhesion molecule [K06789]
  clmpa (122888522): adipocyte-specific adhesion molecule [K06789]
  nrp2a (122871881): neuropilin 2 [K06819]
  122885483: neuropilin 2 [K06819]
  122868706: plexin A [K06820]
  plxna4 (122871121): plexin A [K06820]
  plxna3 (122882650): plexin A [K06820]
  122882838: plexin A [K06820]
  plxna2 (122883678): plexin A [K06820]
  122885639: plexin A [K06820]
  slit1b (122873575): slit homolog 1b [K06838]
  slit1a (122883970): slit homolog 1a isoform X1 [K06838]
  slit2 (122873848): slit homolog 2 protein isoform X1 [K06839]
  ntn2 (122867712): netrin 2 [K06843]
  ntn1b (122869416): netrin-1b [K06843]
  ntn5 (122870725): netrin-1 isoform X1 [K06843]
  ntn1a (122873283): netrin-1a isoform X1 [K06843]
  slit3 (122879948): slit homolog 3 protein isoform X1 [K06850]
  foxo1a (122878567): forkhead box protein O1-A [K07201]
  122888851: forkhead box protein O1-A-like isoform X1 [K07201]
  ptpn11a (122865353): tyrosine-protein phosphatase non-receptor type 11 isoform X1 [K07293; EC 3.1.3.48]
  ptpn11b (122882941): tyrosine-protein phosphatase non-receptor type 11b isoform X1 [K07293; EC 3.1.3.48]
  lcp2b (122880868): lymphocyte cytosolic protein 2 [K07361]
  lcp2a (122888319): lymphocyte cytosolic protein 2 [K07361]
  nck1b (122866659): NCK adaptor protein 1 [K07365]
  122862820: tubulin alpha-1B chain-like [K07374]
  122871760: tubulin alpha-4A chain-like [K07374]
  122871820: tubulin alpha-1A chain-like [K07374]
  122871822: tubulin alpha-1D chain-like [K07374]
  tuba1c (122882529): tubulin alpha-1C chain [K07374]
  tuba1a (122882530): LOW QUALITY PROTEIN: tubulin alpha-1A chain [K07374]
  122882531: tubulin alpha chain-like [K07374]
  tuba5 (122883627): tubulin alpha 5 isoform X1 [K07374]
  122883693: tubulin alpha chain [K07374]
  122886126: LOW QUALITY PROTEIN: tubulin alpha chain-like [K07374]
  122886127: tubulin alpha chain-like [K07374]
  122886128: tubulin alpha chain-like [K07374]
  122862355: tubulin beta-4B chain [K07375]
  122864432: tubulin beta chain-like [K07375]
  tubb6 (122866501): tubulin, beta 6 class V isoform X1 [K07375]
  tubb4bl (122868673): tubulin beta-4B chain [K07375]
  122873339: tubulin beta-4B chain-like [K07375]
  tubb2b (122876079): tubulin beta-2b chain [K07375]
  tubb5 (122882051): tubulin beta-5 chain isoform X1 [K07375]
  tubb1 (122887410): tubulin beta-1 chain isoform X1 [K07375]
  122887428: tubulin beta-2A chain isoform X1 [K07375]
  nlgn2a (122869639): neuroligin [K07378]
  nlgn4xa (122872139): neuroligin [K07378]
  nlgn1 (122877713): neuroligin [K07378]
  nlgn3a (122880308): neuroligin [K07378]
  122885766: neuroligin [K07378]
  nlgn2b (122888536): neuroligin [K07378]
  nlgn3b (122888809): neuroligin [K07378]
  cntnap1 (122868347): contactin associated protein 1 [K07379]
  cntnap2a (122866671): contactin associated protein-like 2 [K07380]
  cntnap2b (122886343): contactin associated protein-like 2 [K07380]
  unc5cb (122865430): netrin receptor unc-5 [K07521]
  122865610: netrin receptor unc-5 [K07521]
  unc5ca (122875894): netrin receptor unc-5 [K07521]
  unc5db (122876258): netrin receptor unc-5 [K07521]
  unc5a (122880806): netrin receptor unc-5 [K07521]
  unc5b (122884024): netrin receptor unc-5 [K07521]
  lrrc4ca (122875062): netrin-G1 ligand [K07523]
  122876254: netrin-G1 ligand [K07523]
  srgap3 (122862026): SLIT-ROBO Rho GTPase activating protein [K07526]
  122862672: SLIT-ROBO Rho GTPase activating protein [K07526]
  srgap2 (122867801): SLIT-ROBO Rho GTPase activating protein [K07526]
  122871359: SLIT-ROBO Rho GTPase activating protein [K07526]
  srgap1a (122875453): SLIT-ROBO Rho GTPase activating protein [K07526]
  arhgap4b (122882672): SLIT-ROBO Rho GTPase activating protein [K07526]
  122871593: ras-related protein Rap-1b [K07836]
  arf6b (122861492): ADP-ribosylation factor 6b [K07941]
  arf6a (122863635): ADP-ribosylation factor 6a [K07941]
  si:ch73-264p11.1 (122866403): SH2 domain-containing protein 1B [K07989]
  sh2d1ab (122880126): SH2 domain-containing protein 1A [K07990]
  122886623: SH2 domain-containing protein 1A [K07990]
  ezra (122861778): ezrin a [K08007]
  ezrb (122863481): ezrin b [K08007]
  rapgef2b (122880728): rap guanine nucleotide exchange factor 2 isoform X1 [K08018]
  122888738: rap guanine nucleotide exchange factor 6-like isoform X1 [K08020]
  ptprz1b (122871561): receptor-type tyrosine-protein phosphatase zeta isoform X1 [K08114; EC 3.1.3.48]
  ptprz1a (122874398): receptor-type tyrosine-protein phosphatase zeta isoform X1 [K08114; EC 3.1.3.48]
  trioa (122865062): triple functional domain protein isoform X1 [K08810; EC 2.7.11.1]
  triob (122881534): triple functional domain protein isoform X1 [K08810; EC 2.7.11.1]
  ank2b (122869723): ankyrin-2b isoform X1 [K09255]
  122873220: ankyrin-2 [K09255]
  122867843: ankyrin-3 [K09259]
  122884239: ankyrin-3 [K09259]
  122869075: myosin-11-like isoform X1 [K10352]
  122869405: myosin-10-like isoform X1 [K10352]
  122869441: myosin-9-like isoform X1 [K10352]
  122870658: myosin-9-like isoform X1 [K10352]
  myh11a (122872346): myosin-11a isoform X1 [K10352]
  122873803: myosin-10 isoform X1 [K10352]
  dynll1 (122875691): dynein light chain 1, cytoplasmic [K10418]
  dynll2a (122879234): dynein, light chain, LC8-type 2a [K10418]
  dynll2b (122888226): dynein, light chain, LC8-type 2b isoform X1 [K10418]
  122871846: microtubule-associated protein 2 [K10430]
  myl6 (122867202): myosin light polypeptide 6 isoform X1 [K12751]
  zgc:153867 (122882928): myosin light polypeptide 6 isoform X1 [K12751]
  myl9b (122868634): myosin regulatory light polypeptide 9b isoform X1 [K12755]
  myl12.1 (122866922): myosin, light chain 12, genome duplicate 1 [K12757]
  myl12.2 (122887654): myosin, light chain 12, genome duplicate 2 [K12757]
  122863195: CD2-associated protein isoform X1 [K13738]
  dok1b (122869925): docking protein 1 [K14752]
  dok1a (122871102): docking protein 1 [K14752]
  rims1b (122873561): regulating synaptic membrane exocytosis protein 1 [K15291]
  122884791: regulating synaptic membrane exocytosis protein 1 [K15291]
  122875091: ELKS/Rab6-interacting/CAST family member 1-like isoform X1 [K16072]
  lrfn5a (122861931): leucine-rich repeat and fibronectin type-III domain-containing protein 5 [K16358]
  lrfn5b (122863618): leucine-rich repeat and fibronectin type-III domain-containing protein 5 [K16358]
  lrrc4bb (122867721): netrin-G3 ligand [K16360]
  lrrc4ba (122869168): netrin-G3 ligand [K16360]
  122888342: cytotoxic and regulatory T-cell molecule [K16361]
  gldn (122875226): gliomedin [K16364]
  iqgap1 (122880059): ras GTPase-activating-like protein IQGAP1 [K16848]
  zgc:101810 (122870457): actin-related protein 2-B [K17260]
  actr2a (122873108): actin-related protein 2-A [K17260]
  122884155: actin-related protein 2-B isoform X1 [K17260]
  mbpa (122864775): uncharacterized protein mbpa isoform X1 [K17269]
  mbpb (122881693): myelin basic protein b [K17269]
  122881695: myelin basic protein-like isoform X1 [K17269]
  prkcq (122871297): protein kinase C theta type [K18052; EC 2.7.11.13]
  nphs2 (122877943): podocin [K18268]
  actr3b (122866483): actin-related protein 3B [K18584]
  122872416: actin-related protein 3 [K18584]
  122885503: actin-related protein 3-like [K18584]
  pmp22b (122867887): peripheral myelin protein 22 [K19289]
  pmp22a (122868866): peripheral myelin protein 22 [K19289]
  122874066: protein kinase C beta type isoform X1 [K19662; EC 2.7.11.13]
  prkcg (122882022): LOW QUALITY PROTEIN: protein kinase C gamma type [K19663; EC 2.7.11.13]
  122863932: metastasis suppressor protein 1 [K20128]
  mtss2b (122870295): metastasis suppressor protein 1 [K20128]
  mtss1la (122874304): metastasis suppressor protein 1 [K20128]
  122881864: metastasis suppressor protein 1 [K20128]
  mtss1 (122882538): metastasis suppressor protein 1 [K20128]
  dok2 (122876747): docking protein 2 [K20234]
  122867326: CASK-interacting protein [K21952]
  caskin1 (122868858): CASK-interacting protein [K21952]
  122868983: CASK-interacting protein [K21952]
  si:dkeyp-9d4.3 (122874064): CASK-interacting protein [K21952]
  si:dkey-197j19.6 (122866810): neural Wiskott-Aldrich syndrome protein isoform X1 [K23612]
  waslb (122871000): LOW QUALITY PROTEIN: WASP like actin nucleation promoting factor b [K23612]
  wasla (122875003): LOW QUALITY PROTEIN: WASP like actin nucleation promoting factor a [K23612]
  sptbn2 (122888453): spectrin beta, non-erythrocytic 2 [K23932]
  epb41l2 (122863374): band 4.1-like protein 1/2/3 [K23961]
  epb41l3a (122866602): band 4.1-like protein 1/2/3 [K23961]
  122869477: band 4.1-like protein 1/2/3 [K23961]
  si:dkey-178k16.1 (122882882): band 4.1-like protein 1/2/3 [K23961]
  epb41l3b (122886390): band 4.1-like protein 1/2/3 [K23961]
  mpp3b (122868128): MAGUK p55 subfamily member 3 [K24049]
  122868936: MAGUK p55 subfamily member 3 [K24049]
  nphs1 (122881422): nephrin [K24496]
  122872211: SLIT and NTRK-like protein 1 [K25832]
  slitrk2 (122880536): SLIT and NTRK-like protein 2 [K25833]
  122862092: SLIT and NTRK-like protein 3 [K25834]
  slitrk3a (122879266): SLIT and NTRK-like protein 3 [K25834]
  slitrk5 (122872317): SLIT and NTRK-like protein 5 [K25836]
  slitrk5b (122886002): SLIT and NTRK-like protein 5 [K25836]
  slitrk6 (122872194): SLIT and NTRK-like protein 6 [K25837]
  kirrel1a (122869797): Kirrel/Neph family protein [K25874]
  kirrel3b (122879107): Kirrel/Neph family protein [K25874]
  kirrel2 (122881430): Kirrel/Neph family protein [K25874]
  kirrel1b (122887474): Kirrel/Neph family protein [K25874]
  122888246: Kirrel/Neph family protein [K25874]
  122867810: liprin-alpha [K26226]
  ppfia4 (122867886): liprin-alpha [K26226]
  ppfia3 (122869176): liprin-alpha [K26226]
  ppfia2 (122870934): liprin-alpha [K26226]
  ppfia1 (122881718): liprin-alpha [K26226]
  pals2b (122864963): MAGUK p55 subfamily member 6 [K28619]
  pals2a (122881361): MAGUK p55 subfamily member 6 [K28619]
